Type IV secretion system in Psychroflexus torquis ATCC 700755

Genome GCF_000153485.2 (Bacteroidota); 2 of 18 orthologous groups present.

- VirB4, Type IV secretion system ATPase VirB4 (COG3451): P700755_RS02905 (WP_015023263.1, 525 aa)
- VirD4, Type IV secretion/DNA transfer system ATPase VirD4/TraG/TraD (COG3505): P700755_RS09695 (WP_015024490.1, 865 aa)
Not found in this genome: VirB1 (COG6031), VirB2 (COG3838), VirB3 (COG3702), VirB5 (COG6032), VirB6 (COG3704), VirB7 (COG6033), VirB8 (COG3736), VirB9 (COG3504), VirB10 (COG2948), VirB11 (COG0630), VirD2 (COG3843), VirJ (COG3946), TraF (COG4959), TrbD (COG5268), TrbF (COG3701), TrbL (COG3846)
